Pathway: Base excision repair - Streptomyces fodineus
KEGG pathway spun03410
Organism: Streptomyces fodineus (Prokaryotes > Bacteria > Actinomycetota > Streptomyces)
The steps and any description are KEGG's general ones. This genome's genes are matched to them by orthology.
Class: Genetic Information Processing > Replication and repair

Genes
BFF78_19555: endonuclease III [K10773; EC 3.2.2.-, 4.2.99.18]
BFF78_34950: uracil-DNA glycosylase [K03648; EC 3.2.2.27]
BFF78_36705: uracil-DNA glycosylase [K03648; EC 3.2.2.27]
BFF78_18925: adenine glycosylase [K03575; EC 3.2.2.31]
BFF78_32440: 3-methyladenine DNA glycosylase [K03652; EC 3.2.2.21]
BFF78_04925: DNA lyase [K10563; EC 3.2.2.23, 4.2.99.18]
BFF78_13150: DNA-formamidopyrimidine glycosylase [K10563; EC 3.2.2.23, 4.2.99.18]
BFF78_21040: formamidopyrimidine-DNA glycosylase [K10563; EC 3.2.2.23, 4.2.99.18]
BFF78_12430: DNA glycosylase [K05522; EC 3.2.2.-, 4.2.99.18]
BFF78_27745: DNA glycosylase [K05522; EC 3.2.2.-, 4.2.99.18]
BFF78_19380: DNA-3-methyladenine glycosylase [K01247; EC 3.2.2.21]
BFF78_09130: DNA-3-methyladenine glycosylase [K13529; EC 3.2.2.21]
BFF78_10390: AraC family transcriptional regulator [K13529; EC 3.2.2.21]
BFF78_36340: hypothetical protein [K13529; EC 3.2.2.21]
BFF78_15270: 3-methyladenine DNA glycosylase [K01246; EC 3.2.2.20]
BFF78_18355: uracil-DNA glycosylase [K21929; EC 3.2.2.27]
BFF78_31255: uracil-DNA glycosylase [K21929; EC 3.2.2.27]
BFF78_09290: exodeoxyribonuclease III [K01142; EC 3.1.11.2]
BFF78_24470: exodeoxyribonuclease III [K01142; EC 3.1.11.2]
BFF78_30610: endonuclease IV [K01151; EC 3.1.21.2]
BFF78_31175: DNA polymerase I [K02335; EC 2.7.7.7]
BFF78_13620: DNA ligase (NAD(+)) LigA [K01972; EC 6.5.1.2]
